Organism: Paucilactobacillus suebicus DSM 5007 = KCTC 3549. Proteins placed by automatic annotation (unreviewed entries).

Sub-pathway: D-xylulose 5-phosphate from L-arabinose (bacterial route)
Step 1 of 3: L-arabinose isomerase (EC 5.3.1.4). Genes: araA (FD16_GL000188, A0A0R1WAN1)
  beta-L-arabinopyranose = L-ribulose [RHEA:14821]

Pathway: L-arabinose degradation via L-ribulose (carbohydrate degradation) in Paucilactobacillus suebicus DSM 5007 = KCTC 3549.
